Pathway: Methane metabolism - Chondrocystis sp. NIES-4102
KEGG pathway chon00680
Organism: Chondrocystis sp. NIES-4102 (Prokaryotes > Bacteria > Cyanobacteriota > Chondrocystis)
Genes are placed on KEGG's reference pathway by orthology. The organism may not use every step.
Class: Metabolism > Energy metabolism

Methane is metabolized principally by methanotrophs and methanogens in the global carbon cycle. Methanotrophs consume methane as the only source of carbon, while methanogens produce methane as a metabolic byproduct. Methylotrophs, which are microorganisms that can obtain energy for growth by oxidizing one-carbon compounds, such as methanol and methane, are situated between methanotrophs and methanogens. Methanogens can obtain energy for growth by converting a limited number of substrates to methane under anaerobic conditions. Three types of methanogenic pathways are known: CO2 to methane, methanol to methane, and acetate to methane. Methanogens use 2-mercaptoethanesulfonate (CoM; coenzyme M) as the terminal methyl carrier in methanogenesis and have four enzymes for CoM biosynthesis. Coenzyme B-Coenzyme M heterodisulfide reductase (Hdr), requiring for the final reaction steps of methanogenic pathway, is divided into two types: cytoplasmic HdrABC in most methanogens and membrane-bound HdrED in Methanosarcina species. In methanotrophs and methyltrophs methane is oxidized to form formaldehyde, which is at the diverging point for further oxidation to CO2 for energy source and assimilation for biosynthesis. There are three pathways that convert formaldehyde to C2 or C3 compounds: serine pathway, ribulose monophosphate pathway, and xylulose monophosphate pathway. The first two pathways are found in prokaryotes and the third is found in yeast. As a special case of methylotrophs, various amines can be used as carbon sources in trimethylamine metabolism.

## Formaldehyde assimilation, xylulose monophosphate pathway (module M00344, partly present)
1. Formaldehyde => Glycerone. Reaction R01440. No gene is listed for this step.
2. Glycerone => Glycerone phosphate. Reaction R01011. No gene is listed for this step.
3. Glycerone phosphate <=> D-Fructose 1,6-bisphosphate. D-Fructose 1,6-bisphosphate <=> Glycerone phosphate + D-Glyceraldehyde 3-phosphate (R01068, EC 4.1.2.13). Catalysed by fructose-bisphosphate aldolase, class II: NIES4102_27510.
4. D-Fructose 1,6-bisphosphate => D-Fructose 6-phosphate. D-Fructose 1,6-bisphosphate + H2O <=> D-Fructose 6-phosphate + Orthophosphate (R00762, EC 3.1.3.11). Catalysed by fructose-1,6-bisphosphatase I: NIES4102_01970; fructose-1,6-bisphosphatase II / sedoheptulose-1,7-bisphosphatase: NIES4102_24530.

## Further reactions
- Glycine => L-Serine. 5,10-Methylenetetrahydrofolate + Glycine + H2O <=> Tetrahydrofolate + L-Serine (R00945, EC 2.1.2.1). Catalysed by glycine hydroxymethyltransferase: NIES4102_37350.
- L-Serine => Hydroxypyruvate. L-Serine + Glyoxylate <=> Hydroxypyruvate + Glycine (R00588, EC 2.6.1.45). Catalysed by alanine-glyoxylate transaminase / serine-glyoxylate transaminase / serine-pyruvate transaminase: NIES4102_00350.
- 2-Phospho-D-glycerate <=> Phosphoenolpyruvate. 2-Phospho-D-glycerate <=> Phosphoenolpyruvate + H2O (R00658, EC 4.2.1.11). Catalysed by enolase 1/2/3: NIES4102_00300.
- Phosphoenolpyruvate => Oxaloacetate. Orthophosphate + Oxaloacetate <=> H2O + Phosphoenolpyruvate + CO2 (R00345, EC 4.1.1.31). Catalysed by phosphoenolpyruvate carboxylase: ppc (NIES4102_00440).
- Acetate <=> Acetyl phosphate. ATP + Acetate <=> ADP + Acetyl phosphate (R00315, EC 2.7.2.1). Catalysed by acetate kinase: ackA1 (NIES4102_19800).
- Acetate <=> Acetyl-CoA. ATP + Acetate + CoA <=> AMP + Diphosphate + Acetyl-CoA (R00235, EC 6.2.1.1). Catalysed by acetyl-CoA synthetase: acsA (NIES4102_24190).
- 5-Amino-6-(1-D-ribitylamino)uracil => 5-Amino-5-(4-hydroxybenzyl)-6-(D-ribitylimino)-5,6-dihydrouracil. 5-Amino-6-(1-D-ribitylamino)uracil + L-Tyrosine + S-Adenosyl-L-methionine <=> 5-Amino-5-(4-hydroxybenzyl)-6-(D-ribitylimino)-5,6-dihydrouracil + Iminoglycine + L-Methionine + 5'-Deoxyadenosine (R12161, EC 2.5.1.147). Catalysed by 5-amino-6-(D-ribitylamino)uracil---L-tyrosine 4-hydroxyphenyl transferase: NIES4102_20330.
- 5-Amino-5-(4-hydroxybenzyl)-6-(D-ribitylimino)-5,6-dihydrouracil => 7,8-Didemethyl-8-hydroxy-5-deazariboflavin. 5-Amino-5-(4-hydroxybenzyl)-6-(D-ribitylimino)-5,6-dihydrouracil + S-Adenosyl-L-methionine <=> 7,8-Didemethyl-8-hydroxy-5-deazariboflavin + Ammonia + L-Methionine + 5'-Deoxyadenosine (R12162, EC 4.3.1.32). Catalysed by 7,8-didemethyl-8-hydroxy-5-deazariboflavin synthase: NIES4102_23960.
- (2R)-O-Phospho-3-sulfolactate => (2R)-3-Sulfolactate. (2R)-O-Phospho-3-sulfolactate + H2O <=> (2R)-3-Sulfolactate + Orthophosphate (R05789, EC 3.1.3.71). Catalysed by 2-phosphosulfolactate phosphatase: NIES4102_08070.
- D-Fructose 6-phosphate => D-Fructose 1,6-bisphosphate. ATP + D-Fructose 6-phosphate <=> ADP + D-Fructose 1,6-bisphosphate (R00756, EC 2.7.1.11). Catalysed by ATP-dependent phosphofructokinase / diphosphate-dependent phosphofructokinase: NIES4102_24940.
- 3-Phospho-D-glycerate => 3-Phosphonooxypyruvate. 3-Phospho-D-glycerate + NAD+ <=> 3-Phosphonooxypyruvate + NADH + H+ (R01513, EC 1.1.1.95). Catalysed by D-3-phosphoglycerate dehydrogenase / 2-oxoglutarate reductase: NIES4102_29790.
- L-Serine => 5,10-Methylenetetrahydromethanopterin. L-Serine + 5,6,7,8-Tetrahydromethanopterin <=> 5,10-Methylenetetrahydromethanopterin + Glycine + H2O (R09099, EC 2.1.2.1). Catalysed by glycine hydroxymethyltransferase: NIES4102_37350.
- 2-Phospho-D-glycerate <=> 3-Phospho-D-glycerate (R01518, EC 5.4.2.12). Catalysed by 2,3-bisphosphoglycerate-independent phosphoglycerate mutase: NIES4102_25950.
- Pyruvate => Phosphoenolpyruvate. ATP + Pyruvate + H2O <=> AMP + Phosphoenolpyruvate + Orthophosphate (R00199, EC 2.7.9.2). Catalysed by pyruvate, water dikinase: NIES4102_19730, NIES4102_36400.
- S-(Hydroxymethyl)glutathione => S-Formylglutathione. S-(Hydroxymethyl)glutathione + NAD+ <=> S-Formylglutathione + NADH + H+ (R06983, EC 1.1.1.284). Catalysed by S-(hydroxymethyl)glutathione dehydrogenase / alcohol dehydrogenase: NIES4102_00640.
- S-Formylglutathione => Formate. S-Formylglutathione + H2O <=> Formate + Glutathione (R00527, EC 3.1.2.12). Catalysed by S-formylglutathione hydrolase: NIES4102_09210.
